Organism: Roseovarius azorensis. Proteins placed by automatic annotation (unreviewed entries).

Sub-pathway: dUMP from dCTP (dUTP route)
Step 2 of 2: dUTP diphosphatase (EC 3.6.1.23). Genes: dut (SAMN05443999_11315, A0A1H7VQH8)
  dUTP + H2O = dUMP + diphosphate + H(+) [RHEA:10248]

Pathway: dUMP biosynthesis (pyrimidine metabolism) in Roseovarius azorensis.
